Organism: Desulfofustis glycolicus DSM 9705. Proteins placed by automatic annotation (unreviewed entries).

Sub-pathway: CMP-3-deoxy-D-manno-octulosonate from 3-deoxy-D-manno-octulosonate and CTP
Step 1 of 1: 3-deoxy-manno-octulosonate cytidylyltransferase (EC 2.7.7.38). Genes: kdsB (SAMN02745124_02537, A0A1M5WWM0)
  3-deoxy-alpha-D-manno-oct-2-ulosonate + CTP = CMP-3-deoxy-beta-D-manno-octulosonate + diphosphate [RHEA:23448]

Pathway: CMP-3-deoxy-D-manno-octulosonate biosynthesis (nucleotide-sugar biosynthesis) in Desulfofustis glycolicus DSM 9705.
